Organism: Thermomonospora cellulosilytica. Proteins placed by automatic annotation (unreviewed entries).

Sub-pathway: D-glyceraldehyde 3-phosphate and glycerone phosphate from D-glucose
Step 2 of 4: glucose-6-phosphate isomerase (EC 5.3.1.9). Genes: pgi (HNR21_005047, A0A7W3RBD2)
  alpha-D-glucose 6-phosphate = beta-D-fructose 6-phosphate [RHEA:11816]
Step 3 of 4: diphosphate--fructose-6-phosphate 1-phosphotransferase (EC 2.7.1.90). Genes: pfp (HNR21_005521, A0A7W3N314)
  beta-D-fructose 6-phosphate + diphosphate = beta-D-fructose 1,6-bisphosphate + phosphate + H(+) [RHEA:13613]
Step 4 of 4: fructose-bisphosphate aldolase (EC 4.1.2.13). Genes: HNR21_001307 (A0A7W3MV31)
  beta-D-fructose 1,6-bisphosphate = D-glyceraldehyde 3-phosphate + dihydroxyacetone phosphate [RHEA:14729]

Sub-pathway: D-glyceraldehyde 3-phosphate from glycerone phosphate
Step 1 of 1: triose-phosphate isomerase (EC 5.3.1.1). Genes: tpiA (HNR21_005067, A0A7W3N283)
  D-glyceraldehyde 3-phosphate = dihydroxyacetone phosphate [RHEA:18585]

Sub-pathway: pyruvate from D-glyceraldehyde 3-phosphate
Step 2 of 5: phosphoglycerate kinase (EC 2.7.2.3). Genes: pgk (HNR21_005068, A0A7W3N264)
  (2R)-3-phosphoglycerate + ATP = (2R)-3-phospho-glyceroyl phosphate + ADP [RHEA:14801]
Step 3 of 5: phosphoglycerate mutase (2,3-diphosphoglycerate-dependent) (EC 5.4.2.11); phosphoglycerate mutase (2,3-diphosphoglycerate-independent) (EC 5.4.2.12). Genes: gpmA (HNR21_002139, A0A7W3R827)
  (2R)-2-phosphoglycerate = (2R)-3-phosphoglycerate [RHEA:15901]
Step 4 of 5: phosphopyruvate hydratase (EC 4.2.1.11). Genes: eno (HNR21_002464, A0A7W3MX86)
  (2R)-2-phosphoglycerate = phosphoenolpyruvate + H2O [RHEA:10164]
Step 5 of 5: pyruvate kinase (EC 2.7.1.40). Genes: HNR21_005313 (A0A7W3N2M6)
  pyruvate + ATP = phosphoenolpyruvate + ADP + H(+) [RHEA:18157]

Pathway: glycolysis (carbohydrate degradation) in Thermomonospora cellulosilytica.
